Protein biosynthesis > organelle machinery > peptide deformylation > formylmethionine deformylase (PDF)
Actinidia chinensis, MapMan bin assignment (PLAZA 5.0)

Identifier: 17.7.6.1
Parent bin: Protein biosynthesis > organelle machinery > peptide deformylation

Genes assigned to this bin (3):
- Actinidia06012
- Actinidia01762
- Actinidia15789
